Organism: Natronorubrum sulfidifaciens JCM 14089. Proteins placed by automatic annotation (unreviewed entries).

Sub-pathway: 4-methyl-5-(2-phosphoethyl)-thiazole from 5-(2-hydroxyethyl)-4-methylthiazole
Step 1 of 1: hydroxyethylthiazole kinase (EC 2.7.1.50). Genes: thiM (C495_06433, L9WEI5)
  5-(2-hydroxyethyl)-4-methylthiazole + ATP = 4-methyl-5-(2-phosphooxyethyl)-thiazole + ADP + H(+) [RHEA:24212]

Sub-pathway: thiamine phosphate from 4-amino-2-methyl-5-diphosphomethylpyrimidine and 4-methyl-5-(2-phosphoethyl)-thiazole
Step 1 of 1: thiamine phosphate synthase (EC 2.5.1.3). Genes: thiE (C495_06438, L9WB74)
  2-(2-carboxy-4-methylthiazol-5-yl)ethyl phosphate + 4-amino-2-methyl-5-(diphosphooxymethyl)pyrimidine + 2 H(+) = thiamine phosphate + CO2 + diphosphate [RHEA:47848]
  4-methyl-5-(2-phosphooxyethyl)-thiazole + 4-amino-2-methyl-5-(diphosphooxymethyl)pyrimidine + H(+) = thiamine phosphate + diphosphate [RHEA:22328]
  2-[(2R,5Z)-2-carboxy-4-methylthiazol-5(2H)-ylidene]ethyl phosphate + 4-amino-2-methyl-5-(diphosphooxymethyl)pyrimidine + 2 H(+) = thiamine phosphate + CO2 + diphosphate [RHEA:47844]

Sub-pathway: thiamine diphosphate from thiamine phosphate
Step 1 of 1: thiamine-phosphate kinase (EC 2.7.4.16). Genes: thiL (C495_08825, L9W6S2)
  thiamine phosphate + ATP = thiamine diphosphate + ADP [RHEA:15913]

Not placed at a step:
Member: tRNA uracil 4-sulfurtransferase (EC 2.8.1.4). Genes: thiI (C495_14051, L9W218)
  [ThiI sulfur-carrier protein]-S-sulfanyl-L-cysteine + a uridine in tRNA + 2 reduced [2Fe-2S]-[ferredoxin] + ATP + H(+) = [ThiI sulfur-carrier protein]-L-cysteine + a 4-thiouridine in tRNA + 2 oxidized [2Fe-2S]-[ferredoxin] + AMP + diphosphate [RHEA:24176]
  [ThiS sulfur-carrier protein]-C-terminal Gly-Gly-AMP + S-sulfanyl-L-cysteinyl-[cysteine desulfurase] + AH2 = [ThiS sulfur-carrier protein]-C-terminal-Gly-aminoethanethioate + L-cysteinyl-[cysteine desulfurase] + A + AMP + 2 H(+) [RHEA:43340]
Member: phosphomethylpyrimidine synthase (EC 4.1.99.17). Genes: thiC (C495_12799, L9W2K4)
  5-amino-1-(5-phospho-beta-D-ribosyl)imidazole + S-adenosyl-L-methionine = 4-amino-2-methyl-5-(phosphooxymethyl)pyrimidine + CO + 5'-deoxyadenosine + formate + L-methionine + 3 H(+) [RHEA:24840]
Member: sulfide-dependent adenosine diphosphate thiazole synthase (EC 2.4.2.59). Genes: thi4 (C495_13231, L9W1L8)
  hydrogen sulfide + glycine + NAD(+) = ADP-5-ethyl-4-methylthiazole-2-carboxylate + nicotinamide + 3 H2O + H(+) [RHEA:55704]

Pathway: thiamine diphosphate biosynthesis (cofactor biosynthesis) in Natronorubrum sulfidifaciens JCM 14089.
